Membrane bioenergetics in Acinetobacter gyllenbergii NIPH 230
Subsystem of EMBL GEMs Acinetobacter gyllenbergii NIPH 230, a genome-scale metabolic model of Acinetobacter gyllenbergii NIPH 230. It holds 3 reactions and 1 gene.
The model file names no subsystems; reactions are grouped by the subsystem or pathway that their identifiers have in BiGG, VMH, KEGG or MetaCyc, so a group may be only a fragment of its pathway.

- FMN + H+ + NADPH → NADP+ + Flavin mononucleotide reduced in the cytosol. FMN reductase  NADPH dependent, no gene assigned.
- H+ + NADH + Menaquinone 7 → NAD+ + Menaquinol 7 in the cytosol. NADH dehydrogenase  Menaquinone 7  no proton, encoded by WP_016540152.1.
- 2 H+ [cytosol] + Nitrate [cytosol] + Menaquinol 7 [cytosol] → H2O [cytosol] + Nitrite [cytosol] + 2 H+ [extracellular space] + Menaquinone 7 [cytosol]. Nitrate reductase, no gene assigned.